5-phospho-alpha-D-ribose 1-diphosphate biosynthesis in Exilibacterium tricleocarpae

Class: Metabolic intermediate biosynthesis. Proteins placed by automatic annotation (unreviewed entries).

Sub-pathway: 5-phospho-alpha-D-ribose 1-diphosphate from D-ribose 5-phosphate (route I)
Step 1 of 1: ribose-phosphate diphosphokinase (EC 2.7.6.1). Genes: prs (FKG94_04575, A0A545U5U4)
  D-ribose 5-phosphate + ATP = 5-phospho-alpha-D-ribose 1-diphosphate + AMP + H(+) [RHEA:15609]
